# RNA biosynthesis > transcriptional regulation > C2C2 transcription factor superfamily > GATA trancription factor families > transcription factor (A/B-GATA)

Organism: Actinidia chinensis
Source: MapMan bin assignment (PLAZA 5.0)

Genes assigned to this bin (32):
- Actinidia32705
- Actinidia02207
- Actinidia06766
- Actinidia08013
- Actinidia15578
- Actinidia14680
- Actinidia13373
- Actinidia13338
- Actinidia35532
- Actinidia22826
- Actinidia39948
- Actinidia30312
- Actinidia25254
- Actinidia22450
- Actinidia15740
- Actinidia21486
- Actinidia21016
- Actinidia39720
- Actinidia35941
- Actinidia00568
- Actinidia03722
- Actinidia14268
- Actinidia40348
- Actinidia21512
- Actinidia32445
- Actinidia12176
- Actinidia22771
- Actinidia25087
- Actinidia35635
- Actinidia06571
- Actinidia36564
- Actinidia19189

Identifier: 15.5.1.3.1
Parent bin: RNA biosynthesis > transcriptional regulation > C2C2 transcription factor superfamily > GATA trancription factor families
